Organism: Selaginella moellendorffii
Source: MapMan bin assignment (PLAZA 5.0)

Genes assigned to this bin (2):
- SMO145G0027
- SMO139G0002

MapMan bin: RNA processing > messenger ribonucleoparticle (mRNP) export > TREX-2 mRNP trafficking complex > component DSS1/Sem1
Identifier: 16.10.2.4
Parent bin: RNA processing > messenger ribonucleoparticle (mRNP) export > TREX-2 mRNP trafficking complex
